Iron-sulfur cluster biosynthesis in Thermosyntropha lipolytica DSM 11003

Class: Cofactor biosynthesis. Proteins placed by automatic annotation (unreviewed entries).

Member: cysteine desulfurase (EC 2.8.1.7). Genes: iscS (SAMN02745221_01192, A0A1M5NEV2)
  (sulfur carrier)-H + L-cysteine = (sulfur carrier)-SH + L-alanine [RHEA:43892]
